A KEGG organism pathway
Organism: Klebsiella variicola DSM 15968 (Prokaryotes > Bacteria > Enterobacteria > Klebsiella)
Projected from a reference pathway through KEGG orthologs, so not all of it need apply to this organism.

## Reactions
* Digalactosylceramide => Galactosylceramide. Digalactosylceramide + H2O <=> Galactosylceramide + D-Galactose (R04019, EC 3.2.1.22). Catalysed by alpha-galactosidase: SP68_16650; alpha-galactosidase: SP68_15155.
* Lactosylceramide => Glucosylceramide. Lactosylceramide + H2O <=> Glucosylceramide + D-Galactose (R03355, EC 3.2.1.23). Catalysed by beta-galactosidase: lacZ (SP68_01500).
* alpha-D-Galactosyl-(1->4)-beta-D-galactosyl-(1->4)-beta-D-glucosyl-(1<->1)-ceramide => Lactosylceramide. alpha-D-Galactosyl-(1->4)-beta-D-galactosyl-(1->4)-beta-D-glucosyl-(1<->1)-ceramide + H2O <=> D-Galactose + Lactosylceramide (R03618, EC 3.2.1.22). Catalysed by alpha-galactosidase: SP68_16650; alpha-galactosidase: SP68_15155.

## Compounds on the reference map, across all species
L-Serine; Palmitoyl-CoA; N-Acylsphingosine; Sphingosine; Ethanolamine phosphate; Sphingomyelin; Sphinganine; Sphinganine 1-phosphate; Glucosylceramide; Lactosylceramide; Psychosine; Galactosylceramide; 3-Dehydrosphinganine; Ceramide 1-phosphate; D-Glucosylsphingosine; Globoside; Lactosylceramide sulfate; Sphingosyl-phosphocholine; GM3; alpha-D-Galactosyl-(1->4)-beta-D-galactosyl-(1->4)-beta-D-glucosyl-(1<->1)-ceramide; N-Acetyl-D-galactosaminyl-(N-acetylneuraminyl)-D-galactosyl-D-glucosylceramide; D-Galactosyl-N-acetyl-D-galactosaminyl-(N-acetylneuraminyl)-D-galactosyl-D-glucosylceramide; Ceramide 2-aminoethylphosphonate; Ceramide phosphoethanolamine; Sphingosine 1-phosphate; Sulfatide; Digalactosylceramide; Digalactosylceramide sulfate; GM4; GA2; GA1; Dihydroceramide; Phytosphingosine; Phytoceramide; Gangliotriaosylceramide-II3 sulfate

The pathway described above: Sphingolipid metabolism - Klebsiella variicola DSM 15968
KEGG pathway kvq00600
Class: Metabolism > Lipid metabolism

## Related pathways
* Glycine, serine and threonine metabolism
